# RNA biosynthesis > RNA polymerase II-dependent transcription > transcription co-activation > MEDIATOR complex > middle module > component MED4

Organism: Glycine max
Source: MapMan bin assignment (PLAZA 5.0)

Genes assigned to this bin (3):
- LOC100796958 (mediator of RNA polymerase II transcription subunit 4)
- LOC100812071 (mediator of RNA polymerase II transcription subunit 4)
- LOC100812941 (mediator of RNA polymerase II transcription subunit 4)

Identifier: 15.3.4.4.2.1
Parent bin: RNA biosynthesis > RNA polymerase II-dependent transcription > transcription co-activation > MEDIATOR complex > middle module
